L-proline biosynthesis in Paraburkholderia largidicola

Class: Amino-acid biosynthesis. Proteins placed by automatic annotation (unreviewed entries).

Sub-pathway: L-glutamate 5-semialdehyde from L-glutamate
Step 1 of 2: glutamate 5-kinase (EC 2.7.2.11). Genes: proB (PPGU16_27940, A0A7I8BLS5)
  L-glutamate + ATP = L-glutamyl 5-phosphate + ADP [RHEA:14877]
Step 2 of 2: glutamate-5-semialdehyde dehydrogenase (EC 1.2.1.41). Genes: proA (PPGU16_27280, A0A7I8BN80)
  L-glutamate 5-semialdehyde + phosphate + NADP(+) = L-glutamyl 5-phosphate + NADPH + H(+) [RHEA:19541]

Sub-pathway: L-proline from L-glutamate 5-semialdehyde
Step 1 of 1: pyrroline-5-carboxylate reductase (EC 1.5.1.2). Genes: proC (PPGU16_26610, A0A7I8BLK2)
  L-proline + NADP(+) = (S)-1-pyrroline-5-carboxylate + NADPH + 2 H(+) [RHEA:14109]
  L-proline + NAD(+) = (S)-1-pyrroline-5-carboxylate + NADH + 2 H(+) [RHEA:14105]
